Organism: Salipiger thiooxidans. Proteins placed by automatic annotation (unreviewed entries).

Sub-pathway: glutathione from L-cysteine and L-glutamate
Step 2 of 2: glutathione synthase (EC 6.3.2.3). Genes: gshB (SAMN04488105_12030, A0A1G7KWL9)
  gamma-L-glutamyl-L-cysteine + glycine + ATP = glutathione + ADP + phosphate + H(+) [RHEA:13557]

Pathway: glutathione biosynthesis (sulfur metabolism) in Salipiger thiooxidans.
